Regulon: LOC106301311 targets
Species: Brassica oleracea
Database: PlantRegMap
Product: transcription factor PIF1
Method: promoter motif matches that lie in conserved elements or pass the FunTFBS conservation filter

Targets with a functional binding site (FunTFBS) (547):
LOC106313217, LOC106312044, LOC106315315, LOC106312258, LOC106293503, LOC106325590, LOC106341466, LOC106307394, LOC106309787, LOC106300439, LOC106294595, LOC106330975, LOC106304255, LOC106304509, TRNAH-GUG, LOC106301362, LOC106326921, LOC106295897, LOC106316452, LOC106323703, LOC106334580, LOC106340487, LOC106327844, LOC106342172, LOC106295935,
LOC106320160, LOC106324679, LOC106306722, LOC106317809, LOC106319605, LOC106327133, LOC106335140, LOC106336201, LOC106331441, LOC106299755, LOC106342768, LOC106304934, LOC106309928, LOC106314779, LOC106336327, LOC106316495, LOC106320623, LOC106329002, LOC106341988, LOC106293008, LOC106335003, LOC106317157, LOC106296960, LOC106305668, LOC106296569,
LOC106336019, LOC106296417, LOC106306668, LOC106327532, LOC106315861, LOC106332354, LOC106300550, LOC106296200, LOC106311978, LOC106295589, LOC106308015, LOC106316451, LOC106335605, LOC106325157, LOC106335544, LOC106310788, LOC106319008, LOC106316459, LOC106340709, LOC106328606, LOC106335910, LOC106332207, LOC106319312, LOC106295961, LOC106327095,
LOC106301204, LOC106311627, LOC106307546, LOC106311771, LOC106311087, LOC106331968, LOC106325740, LOC106325605, LOC106320508, LOC106305361, LOC106316856, LOC106307951, LOC106342399, LOC106296929, LOC106322699, LOC106328825, LOC106300337, LOC106329422, LOC106322519, LOC106315692, LOC106324841, LOC106300845, LOC106327604, LOC106316351, LOC106297166,
LOC106298254, LOC106343316, LOC106327294, LOC106327550, LOC106332661, LOC106318769, LOC106318872, LOC106318097, LOC106340802, LOC106309771, LOC106326313, LOC106329417, LOC106312724, LOC106304918, LOC106329233, LOC106318868, LOC106336632, LOC106298370, LOC106324953, LOC106331388, LOC106305865, LOC106319166, LOC106301584, LOC106335115, LOC106303527,
LOC106294163, LOC106294829, LOC106305068, LOC106307355, LOC106305542, LOC106313392, LOC106343675, LOC106316077, LOC106342972, LOC106306337, LOC106312498, LOC106336411, LOC106300908, LOC106332965, LOC106299175, LOC106312985, LOC106310297, LOC106311568, LOC106314168, LOC106294585, LOC106325107, LOC106332058, LOC106341823, LOC106321043, LOC106292482,
LOC106313586, LOC106316223, LOC106307939, LOC106294522, LOC106319021, LOC106307450, LOC106332025, LOC106343760, LOC106342015, LOC106302151, LOC106342603, LOC106307565, LOC106337281, LOC106319310, LOC106328437, LOC106313290, LOC106324924, LOC106317201, LOC106304721, LOC106327707, LOC106309515, LOC106344904, LOC106298262, LOC106310505, LOC106320712,
LOC106306353, LOC106294774, LOC106296882, LOC106312614, LOC106306390, LOC106292650, LOC106304318, LOC106312998, LOC106337390, LOC106342604, LOC106295075, LOC106292702, LOC106311808, LOC106305671, LOC106294980, LOC106316971, LOC106292764, LOC106313030, LOC106322958, LOC106318521, LOC106299882, LOC106328389, LOC106318781, LOC106300470, LOC106333798,
LOC106307852, LOC106309917, LOC106312743, LOC106302274, LOC106335000, LOC106342192, LOC106309582, LOC106342016, LOC106295497, LOC106337536, LOC106329080, LOC106317729, LOC106295493, LOC106341030, LOC106320972, LOC106312407, LOC106317780, LOC106337373, LOC106320541, LOC106342372, LOC106322455, LOC106306790, LOC106307816, LOC106328258, LOC106293322,
LOC106342704, LOC106319547, LOC106341713, LOC106317856, LOC106319292, LOC106331487, LOC106318720, LOC106306856, LOC106328300, LOC106311847, LOC106332954, LOC106300452, LOC106319761, LOC106294016, LOC106328029, LOC106339889, LOC106320563, LOC106331347, LOC106331176, LOC106324552, LOC106299558, LOC106328738, LOC106318181, LOC106310814, LOC106311843,
LOC106318099, LOC106310737, LOC106292824, LOC106333517, LOC106311572, LOC106300656, LOC106342772, LOC106334576, LOC106309298, LOC106320836, LOC106301818, LOC106311696, LOC106327041, LOC106325010, LOC106319309, LOC106313124, LOC106312227, LOC106342560, LOC106339420, LOC106306198, LOC106303892, LOC106328001, LOC106309710, LOC106328524, LOC106310504,
LOC106311275, LOC106294391, LOC106301599, LOC106325161, LOC106320154, LOC106294512, LOC106339976, LOC106341210, LOC106307913, LOC106306613, LOC106305698, LOC106309214, LOC106306960, LOC106295010, LOC106341557, LOC106312444, LOC106294197, LOC106332348, LOC106306028, LOC106294817, LOC106311716, LOC106300717, LOC106336580, LOC106311933, LOC106339435,
LOC106311363, LOC106341568, LOC106318523, LOC106328899, LOC106309154, LOC106334475, LOC106317378, LOC106307725, LOC106332315, LOC106311156, LOC106319782, LOC106305722, LOC106335380, LOC106301435, LOC106331484, LOC106294988, LOC106344348, LOC106307340, LOC106318712, LOC106337167, LOC106317923, LOC106307039, LOC106343961, LOC106327331, LOC106300160,
LOC106305856, LOC106296514, LOC106343813, LOC106306952, LOC106299035, LOC106306192, LOC106327505, LOC106328110, LOC106341349, LOC106317811, LOC106341950, LOC106324925, LOC106334548, LOC106312482, LOC106311146, LOC106339851, LOC106292819, LOC106315941, LOC106325142, LOC106313508, LOC106298462, LOC106335314, LOC106340888, LOC106331466, LOC106327124,
LOC106337377, LOC106292878, LOC106325863, LOC106311117, LOC106312097, LOC106329018, LOC106318979, LOC106299400, LOC106319597, LOC106342520, LOC106318207, LOC106298326, LOC106327986, LOC106293891, LOC106313600, LOC106304953, TRNAF-GAA, LOC106319706, LOC106295443, LOC106312445, LOC106320971, LOC106323637, LOC106300566, LOC106332703, LOC106293225,
LOC106324633, LOC106293221, LOC106311628, LOC106314444, LOC106320945, LOC106301827, LOC106299438, LOC106344008, LOC106302821, LOC106333267, LOC106303984, LOC106295788, LOC106301301, LOC106326378, LOC106309565, LOC106306823, LOC106342001, LOC106300011, LOC106313125, LOC106322802, LOC106316136, LOC106295201, LOC106311814, LOC106327541, LOC106335215,
LOC106294742, LOC106335553, LOC106335382, LOC106340387, LOC106313653, LOC106296254, LOC106327819, LOC106336943, LOC106298626, LOC106306130, TRNAW-CCA, LOC106328436, LOC106313227, LOC106333247, LOC106295441, LOC106330241, LOC106322439, LOC106325569, LOC106326670, LOC106326822, LOC106301588, LOC106320012, LOC106298937, LOC106334950, LOC106311764,
LOC106296723, LOC106343589, LOC106312759, LOC106314195, LOC106307037, LOC106318791, LOC106335667, LOC106336421, LOC106332192, LOC106343655, LOC106295198, LOC106307757, LOC106292581, LOC106309958, LOC106336334, LOC106312358, LOC106299821, LOC106319114, LOC106341726, LOC106315527, LOC106318631, LOC106295142, LOC106296183, LOC106295489, LOC106311735,
LOC106306261, LOC106332460, LOC106325258, LOC106339975, LOC106331397, LOC106333332, LOC106329336, LOC106336452, LOC106307684, LOC106307442, LOC106316243, LOC106295526, LOC106312516, LOC106298378, LOC106324638, LOC106301513, LOC106295217, LOC106312388, LOC106301179, LOC106319513, LOC106300086, LOC106319038, LOC106337042, LOC106331971, LOC106325614,
LOC106298936, LOC106337265, TRNAR-CCG, LOC106331360, LOC106297083, LOC106312455, LOC106313966, LOC106318073, LOC106300838, LOC106328061, LOC106335653, LOC106306038, LOC106318006, LOC106331305, LOC106317878, LOC106307472, LOC106340287, LOC106339991, LOC106311951, LOC106300727, LOC106296859, LOC106319024, LOC106316541, LOC106310631, LOC106312628,
LOC106309768, LOC106328936, LOC106339328, LOC106323692, LOC106306694, LOC106334660, LOC106307688, LOC106316511, LOC106335287, LOC106311654, LOC106306355, LOC106310705, LOC106293072, LOC106313206, LOC106301039, LOC106312794, LOC106310927, LOC106315511, LOC106306822, LOC106325814, LOC106342621, LOC106325343, LOC106317924, LOC106299879, LOC106305864,
LOC106323309, LOC106328266, LOC106309735, LOC106320172, LOC106331236, LOC106317946, LOC106329070, LOC106331923, LOC106312389, LOC106302270, LOC106293019, LOC106311616, LOC106306492, LOC106341323, LOC106319224, LOC106312019, LOC106292576, LOC106334974, LOC106312221, LOC106329553, LOC106311715, LOC106318911

Targets with a motif in a conserved element (723):
LOC106292331, LOC106292446, LOC106292465, LOC106292526, LOC106292554, LOC106292597, LOC106292607, LOC106292681, LOC106292732, LOC106292842, LOC106292846, LOC106292886, LOC106292966, LOC106293030, LOC106293078, LOC106293098, LOC106293108, LOC106293207, LOC106293372, LOC106293398, LOC106293399, LOC106293416, LOC106293574, LOC106293586, LOC106293676,
LOC106293696, LOC106293699, LOC106293819, LOC106293934, LOC106294091, LOC106294101, LOC106294117, LOC106294137, LOC106294401, LOC106294403, LOC106294472, LOC106294473, LOC106294529, LOC106294574, LOC106294590, LOC106294852, LOC106294922, LOC106294929, LOC106294936, LOC106295077, LOC106295134, LOC106295214, LOC106295301, LOC106295326, LOC106295373,
LOC106295470, LOC106295471, LOC106295504, LOC106295528, LOC106295537, LOC106295546, LOC106295567, LOC106295663, LOC106295693, LOC106295842, LOC106295851, LOC106295895, LOC106295945, LOC106295948, LOC106295952, LOC106296015, LOC106296034, LOC106296040, LOC106296048, LOC106296127, LOC106296182, LOC106296322, LOC106296431, LOC106296453, LOC106296493,
LOC106296500, LOC106296526, LOC106296599, LOC106296706, LOC106296841, LOC106296883, LOC106296928, LOC106296961, LOC106296965, LOC106296983, LOC106297024, LOC106297080, LOC106297084, LOC106297184, LOC106297403, LOC106297584, LOC106297607, LOC106297609, LOC106297667, LOC106297709, LOC106297772, LOC106297984, LOC106298064, LOC106298074, LOC106298090,
LOC106298148, LOC106298197, LOC106298335, LOC106298363, LOC106298369, LOC106298411, LOC106298447, LOC106298533, LOC106298579, LOC106298693, LOC106298722, LOC106299053, LOC106299096, LOC106299109, LOC106299167, LOC106299251, LOC106299267, LOC106299445, LOC106299470, LOC106299502, LOC106299530, LOC106299609, LOC106299639, LOC106299900, LOC106299969,
LOC106299983, LOC106299984, LOC106300037, LOC106300193, LOC106300204, LOC106300213, LOC106300240, LOC106300363, LOC106300386, LOC106300387, LOC106300447, LOC106300471, LOC106300510, LOC106300565, LOC106300591, LOC106300677, LOC106300708, LOC106300739, LOC106300740, LOC106300775, LOC106300793, LOC106300836, LOC106301067, LOC106301069, LOC106301100,
LOC106301101, LOC106301113, LOC106301210, LOC106301220, LOC106301231, LOC106301241, LOC106301561, LOC106301632, LOC106301636, LOC106301754, LOC106301756, LOC106301798, LOC106301819, LOC106301859, LOC106301888, LOC106302062, LOC106302102, LOC106302307, LOC106302397, LOC106302756, LOC106302757, LOC106303244, LOC106303311, LOC106303350, LOC106303429,
LOC106303474, LOC106303503, LOC106303589, LOC106303645, LOC106303711, LOC106303726, LOC106303831, LOC106303859, LOC106303861, LOC106303936, LOC106304073, LOC106304079, LOC106304285, LOC106304493, LOC106304717, LOC106304783, LOC106304872, LOC106304944, LOC106304961, LOC106305194, LOC106305605, LOC106305626, LOC106305694, LOC106305707, LOC106305728,
LOC106305730, LOC106305775, LOC106305801, LOC106305806, LOC106305842, LOC106305912, LOC106305933, LOC106306014, LOC106306022, LOC106306055, LOC106306129, LOC106306166, LOC106306278, LOC106306460, LOC106306514, LOC106306615, LOC106306851, LOC106306852, LOC106306910, LOC106306911, LOC106307007, LOC106307043, LOC106307088, LOC106307178, LOC106307304,
LOC106307318, LOC106307335, LOC106307344, LOC106307427, LOC106307441, LOC106307459, LOC106307460, LOC106307717, LOC106307861, LOC106307953, LOC106307972, LOC106307975, LOC106308027, LOC106308044, LOC106308060, LOC106308073, LOC106308152, LOC106308236, LOC106308406, LOC106308684, LOC106309093, LOC106309211, LOC106309337, LOC106309370, LOC106309457,
LOC106309479, LOC106309594, LOC106309651, LOC106309659, LOC106309737, LOC106309922, LOC106310049, LOC106310086, LOC106310105, LOC106310130, LOC106310131, LOC106310220, LOC106310232, LOC106310246, LOC106310280, LOC106310536, LOC106310604, LOC106310608, LOC106310673, LOC106310683, LOC106310828, LOC106310887, LOC106310890, LOC106310970, LOC106310983,
LOC106311071, LOC106311181, LOC106311405, LOC106311520, LOC106311564, LOC106311590, LOC106311642, LOC106311671, LOC106311758, LOC106311823, LOC106311841, LOC106311865, LOC106311882, LOC106311944, LOC106311999, LOC106312095, LOC106312114, LOC106312129, LOC106312134, LOC106312169, LOC106312176, LOC106312265, LOC106312360, LOC106312394, LOC106312449,
LOC106312461, LOC106312468, LOC106312544, LOC106312640, LOC106312700, LOC106312732, LOC106312760, LOC106312819, LOC106312920, LOC106313003, LOC106313020, LOC106313106, LOC106313119, LOC106313330, LOC106313360, LOC106313487, LOC106313518, LOC106313805, LOC106313905, LOC106313949, LOC106313960, LOC106314003, LOC106314058, LOC106314147, LOC106314162,
LOC106314248, LOC106314393, LOC106314420, LOC106314480, LOC106314534, LOC106314629, LOC106314699, LOC106314977, LOC106315373, LOC106315531, LOC106315587, LOC106315599, LOC106315610, LOC106315614, LOC106315902, LOC106315918, LOC106315991, LOC106316100, LOC106316103, LOC106316177, LOC106316259, LOC106316334, LOC106316613, LOC106316647, LOC106316669,
LOC106316680, LOC106316835, LOC106316858, LOC106316901, LOC106317027, LOC106317133, LOC106317179, LOC106317408, LOC106317412, LOC106317463, LOC106317483, LOC106317574, LOC106317587, LOC106317618, LOC106317681, LOC106317716, LOC106317759, LOC106317786, LOC106317915, LOC106317916, LOC106317950, LOC106318021, LOC106318085, LOC106318115, LOC106318149,
LOC106318245, LOC106318372, LOC106318375, LOC106318429, LOC106318512, LOC106318610, LOC106318628, LOC106318643, LOC106318731, LOC106318782, LOC106318818, LOC106318882, LOC106318928, LOC106318941, LOC106318978, LOC106319014, LOC106319139, LOC106319141, LOC106319160, LOC106319298, LOC106319404, LOC106319434, LOC106319450, LOC106319459, LOC106319482,
LOC106319515, LOC106319518, LOC106319601, LOC106319823, LOC106319833, LOC106319934, LOC106319936, LOC106319991, LOC106320067, LOC106320175, LOC106320201, LOC106320416, LOC106321171, LOC106321229, LOC106321246, LOC106321345, LOC106321347, LOC106321678, LOC106321854, LOC106322008, LOC106322469, LOC106322524, LOC106322551, LOC106322561, LOC106322679,
LOC106322684, LOC106322765, LOC106322872, LOC106323145, LOC106323362, LOC106323377, LOC106323529, LOC106323542, LOC106323649, LOC106323702, LOC106324278, LOC106324325, LOC106324554, LOC106324578, LOC106324619, LOC106324693, LOC106324700, LOC106324718, LOC106325049, LOC106325088, LOC106325179, LOC106325180, LOC106325200, LOC106325213, LOC106325350,
LOC106325431, LOC106325461, LOC106325603, LOC106325708, LOC106325714, LOC106325952, LOC106326210, LOC106326283, LOC106326347, LOC106326414, LOC106326532, LOC106326637, LOC106326726, LOC106326755, LOC106326940, LOC106326982, LOC106326990, LOC106326992, LOC106327150, LOC106327171, LOC106327173, LOC106327177, LOC106327179, LOC106327180, LOC106327288,
LOC106327367, LOC106327426, LOC106327440, LOC106327476, LOC106327525, LOC106327580, LOC106327656, LOC106327700, LOC106327757, LOC106327792, LOC106327865, LOC106327913, LOC106327960, LOC106328079, LOC106328253, LOC106328270, LOC106328290, LOC106328374, LOC106328387, LOC106328443, LOC106328486, LOC106328655, LOC106328660, LOC106328670, LOC106328679,
LOC106328728, LOC106328745, LOC106328772, LOC106328909, LOC106328937, LOC106329047, LOC106329091, LOC106329128, LOC106329180, LOC106329200, LOC106329209, LOC106329299, LOC106329305, LOC106329366, LOC106329413, LOC106329414, LOC106329595, LOC106329623, LOC106329662, LOC106329726, LOC106329735, LOC106329763, LOC106329787, LOC106329963, LOC106330047,
LOC106330217, LOC106330776, LOC106330900, LOC106331235, LOC106331515, LOC106331714, LOC106331987, LOC106332078, LOC106332144, LOC106332152, LOC106332224, LOC106332226, LOC106332320, LOC106332389, LOC106332544, LOC106332741, LOC106332951, LOC106332968, LOC106333028, LOC106333119, LOC106333178, LOC106333353, LOC106333613, LOC106334089, LOC106334343,
LOC106334351, LOC106334373, LOC106334490, LOC106334533, LOC106334536, LOC106334602, LOC106334756, LOC106334789, LOC106334815, LOC106334874, LOC106334907, LOC106334941, LOC106334998, LOC106335064, LOC106335069, LOC106335124, LOC106335141, LOC106335147, LOC106335173, LOC106335195, LOC106335198, LOC106335412, LOC106335470, LOC106335503, LOC106335535,
LOC106335631, LOC106335645, LOC106335679, LOC106335806, LOC106335846, LOC106335871, LOC106335887, LOC106335888, LOC106335988, LOC106336073, LOC106336221, LOC106336460, LOC106336463, LOC106336466, LOC106336495, LOC106336504, LOC106336515, LOC106336550, LOC106336652, LOC106336655, LOC106336656, LOC106336747, LOC106336797, LOC106336816, LOC106336836,
LOC106336937, LOC106336999, LOC106337010, LOC106337024, LOC106337040, LOC106337068, LOC106337128, LOC106337169, LOC106337191, LOC106337312, LOC106337345, LOC106337458, LOC106337464, LOC106337498, LOC106337625, LOC106337641, LOC106337695, LOC106337701, LOC106337767, LOC106337951, LOC106338075, LOC106338170, LOC106338414, LOC106338723, LOC106338799,
LOC106338806, LOC106338822, LOC106338945, LOC106338946, LOC106339507, LOC106339635, LOC106339645, LOC106339670, LOC106339677, LOC106339687, LOC106339698, LOC106339832, LOC106339834, LOC106339841, LOC106339879, LOC106339903, LOC106339923, LOC106339955, LOC106339986, LOC106340148, LOC106340273, LOC106340330, LOC106340394, LOC106340413, LOC106340477,
LOC106340486, LOC106340824, LOC106340916, LOC106341597, LOC106341598, LOC106341613, LOC106341709, LOC106341725, LOC106341788, LOC106341799, LOC106341896, LOC106341899, LOC106341966, LOC106342005, LOC106342085, LOC106342086, LOC106342272, LOC106342297, LOC106342314, LOC106342358, LOC106342365, LOC106342477, LOC106342478, LOC106342556, LOC106342573,
LOC106342596, LOC106342640, LOC106342649, LOC106342672, LOC106342821, LOC106342846, LOC106342860, LOC106342891, LOC106342901, LOC106342958, LOC106342980, LOC106343017, LOC106343040, LOC106343046, LOC106343086, LOC106343099, LOC106343120, LOC106343391, LOC106343430, LOC106343431, LOC106343517, LOC106343578, LOC106343610, LOC106343698, LOC106343751,
LOC106343799, LOC106343878, LOC106343903, LOC106343934, LOC106343938, LOC106343954, LOC106343959, LOC106343965, LOC106343999, LOC106344058, LOC106344064, LOC106344093, LOC106344127, LOC106344133, LOC106344323, LOC106344473, LOC106344769, LOC106344848, LOC106344982, rrn5, TRNAD-GUC, TRNAL-UAG, TRNAY-GUA
